RNA polymerase - Planctopirus limnophila
KEGG pathway plm03020
Organism: Planctopirus limnophila (Prokaryotes > Bacteria > Planctomycetota > Planctopirus)
The steps and any description are KEGG's general ones. This genome's genes are matched to them by orthology.
Class: Genetic Information Processing > Transcription

Genes:
* Plim_0443: DNA-directed RNA polymerase, beta subunit [K03043; EC 2.7.7.6]
* Plim_0472: DNA-directed RNA polymerase, beta' subunit [K03046; EC 2.7.7.6]
* Plim_0499: DNA-directed RNA polymerase, alpha subunit [K03040; EC 2.7.7.6]
* Plim_0602: RNA polymerase alpha subunit domain protein [K03040; EC 2.7.7.6]
* Plim_2053: DNA-directed RNA polymerase, omega subunit [K03060; EC 2.7.7.6]
* Plim_2215: aspartic acid-rich protein aspolin2-1-like protein [K03048]
